# Pentose and glucuronate interconversions - Eremothecium gossypii
KEGG pathway ago00040
Organism: Eremothecium gossypii (Eukaryotes > Fungi > Ascomycetes > Saccharomycetes)
The steps and any description are KEGG's general ones. This genome's genes are matched to them by orthology.
Class: Metabolism > Carbohydrate metabolism

## Reactions
Xylitol <=> D-Xylulose. Xylitol + NAD+ <=> D-Xylulose + NADH + H+ (R01896, EC 1.1.1.14). Catalysed by L-iditol 2-dehydrogenase: AGOS_ABR229C.
D-Xylulose <=> D-Xylulose 5-phosphate. ATP + D-Xylulose <=> ADP + D-Xylulose 5-phosphate (R01639, EC 2.7.1.17). Catalysed by xylulokinase: AGOS_AGR324C.
Pectate => Digalacturonate. Pectate + H2O <=> Digalacturonate + Pectate (R02360, EC 3.2.1.15). Catalysed by polygalacturonase: AGOS_ADR327W.
D-Glucose 1-phosphate => UDP-glucose. UTP + D-Glucose 1-phosphate <=> Diphosphate + UDP-glucose (R00289, EC 2.7.7.9). Catalysed by UTP--glucose-1-phosphate uridylyltransferase: AGOS_AGL082W.
Xylitol <=> D-Xylose. Xylitol + NADP+ <=> D-Xylose + NADPH + H+ (R01431, EC 1.1.1.307, 1.1.1.431). Catalysed by D-xylose reductase: AGOS_ACL107C.
D-Xylose => Xylitol. Xylitol + NAD+ <=> D-Xylose + NADH + H+ (R09477, EC 1.1.1.307, 1.1.1.430). Catalysed by D-xylose reductase: AGOS_ACL107C.
Pectate => D-Galacturonate. Pectate + H2O <=> D-Galacturonate + Pectate (R01982, EC 3.2.1.15). Catalysed by polygalacturonase: AGOS_ADR327W.
D-Ribulose 5-phosphate <=> D-Xylulose 5-phosphate (R01529, EC 5.1.3.1). Catalysed by ribulose-phosphate 3-epimerase: AGOS_AFL208C.
D-Ribulose <=> D-Ribulose 5-phosphate. ATP + D-Ribulose <=> ADP + D-Ribulose 5-phosphate (R01526, EC 2.7.1.47). Catalysed by D-ribulokinase: AGOS_AGR092W.
